Protoheme biosynthesis in Christiangramia aestuarii

Class: Porphyrin-containing compound metabolism. Proteins placed by automatic annotation (unreviewed entries).

Sub-pathway: protoheme from protoporphyrin-IX
Step 1 of 1: protoporphyrin ferrochelatase (EC 4.98.1.1); coproporphyrin ferrochelatase (EC 4.99.1.9). Genes: hemH (FLP08_11920, A0A7K1LR47)
  heme b + 2 H(+) = protoporphyrin IX + Fe(2+) [RHEA:22584]
  Fe-coproporphyrin III + 2 H(+) = coproporphyrin III + Fe(2+) [RHEA:49572]
